One subsystem of Photobacterium_phosphoreum_MAG_01_testmultiplegenomes (TheMEMOLab/SalmonMicrobialGenomeAtlas_SMGA), a genome-scale metabolic model of Photobacterium phosphoreum: 11 reactions and 14 genes.
The model file names no subsystems; reactions are grouped by the subsystem or pathway that their identifiers have in BiGG, VMH, KEGG or MetaCyc, so a group may be only a fragment of its pathway.

1. 2R 3S 3 methylmalate NAD plus oxidoreductase, EC 1.1.1.85
   CO2 + Nicotinamide adenine dinucleotide - reduced + 2-Oxobutanoate <=> Nicotinamide adenine dinucleotide + D-erythro-3-Methylmalate  (cytosol)
   Genes: Photobacterium_phosphoreum_MAG_01__testmultiplegenomes.RAST.CDS.1093

2. L Valine pyruvate aminotransferase, EC 2.6.1.66
   Pyruvate + L-Valine <=> L-Alanine + 3-Methyl-2-oxobutanoate  (cytosol)
   Genes: Photobacterium_phosphoreum_MAG_01__testmultiplegenomes.RAST.CDS.864

3. acetyl CoA 3 methyl 2 oxobutanoate C acetyltransferase thioester hydrolysing carboxymethyl forming, EC 2.3.3.13, 4.1.3.12
   H2O + Acetyl-CoA + 3-Methyl-2-oxobutanoate => H+ + Coenzyme A + 3-Carboxy-3-hydroxy-4-methylpentanoate  (cytosol)
   Genes: Photobacterium_phosphoreum_MAG_01__testmultiplegenomes.RAST.CDS.1092

4. 2 Isopropylmalate hydro lyase, EC 4.2.1.33
   3-Carboxy-3-hydroxy-4-methylpentanoate <=> H2O + 2-Isopropylmaleate  (cytosol)
   Genes: Photobacterium_phosphoreum_MAG_01__testmultiplegenomes.RAST.CDS.1095 or (Photobacterium_phosphoreum_MAG_01__testmultiplegenomes.RAST.CDS.1095 and Photobacterium_phosphoreum_MAG_01__testmultiplegenomes.RAST.CDS.1094) or Photobacterium_phosphoreum_MAG_01__testmultiplegenomes.RAST.CDS.1094

5. 3 Isopropylmalate hydro lyase, EC 4.2.1.33
   3-Carboxy-2-hydroxy-4-methylpentanoate <=> H2O + 2-Isopropylmaleate  (cytosol)
   Genes: Photobacterium_phosphoreum_MAG_01__testmultiplegenomes.RAST.CDS.1095 or (Photobacterium_phosphoreum_MAG_01__testmultiplegenomes.RAST.CDS.1094 and Photobacterium_phosphoreum_MAG_01__testmultiplegenomes.RAST.CDS.1095) or Photobacterium_phosphoreum_MAG_01__testmultiplegenomes.RAST.CDS.1094

6. 3 Isopropylmalate NAD plus oxidoreductase, EC 1.1.1.85
   Nicotinamide adenine dinucleotide + 3-Carboxy-2-hydroxy-4-methylpentanoate <=> H+ + Nicotinamide adenine dinucleotide - reduced + 3-Carboxy-4-methyl-2-oxopentanoate  (cytosol)
   Genes: Photobacterium_phosphoreum_MAG_01__testmultiplegenomes.RAST.CDS.1093

7. R01652
   H+ + 3-Carboxy-4-methyl-2-oxopentanoate => CO2 + 4-Methyl-2-oxopentanoate  (cytosol)
   Genes: unknown gene

8. 2 3 Dihydroxy 3 methylbutanoate NADP plus oxidoreductase isomerizing, EC 1.1.1.86
   Nicotinamide adenine dinucleotide phosphate + (R)-2,3-Dihydroxy-3-methylbutanoate <=> H+ + Nicotinamide adenine dinucleotide phosphate - reduced + 2-Oxo-3-hydroxyisovalerate  (cytosol)
   Genes: Photobacterium_phosphoreum_MAG_01__testmultiplegenomes.RAST.CDS.1348

9. 2 3 Dihydroxy 3 methylpentanoate NADP plus oxidoreductase isomerizing, EC 1.1.1.86
   Nicotinamide adenine dinucleotide phosphate + (R)-2,3-Dihydroxy-3-methylpentanoate <=> H+ + Nicotinamide adenine dinucleotide phosphate - reduced + (R)-3-Hydroxy-3-methyl-2-oxopentanoate  (cytosol)
   Genes: Photobacterium_phosphoreum_MAG_01__testmultiplegenomes.RAST.CDS.1348

10. 2 3 Dihydroxy 3 methylpentanoate hydro lyase, EC 4.2.1.9
   (R)-2,3-Dihydroxy-3-methylpentanoate => H2O + (S)-3-Methyl-2-oxopentanoate  (cytosol)
   Genes: Photobacterium_phosphoreum_MAG_01__testmultiplegenomes.RAST.CDS.900 or Photobacterium_phosphoreum_MAG_01__testmultiplegenomes.RAST.CDS.1045

11. pyruvate 2 oxobutanoate acetaldehydetransferase decarboxylating, EC 2.2.1.6
   H+ + Pyruvate + 2-Oxobutanoate => CO2 + (S)-2-Aceto-2-hydroxybutanoate  (cytosol)
   Genes: (Photobacterium_phosphoreum_MAG_01__testmultiplegenomes.RAST.CDS.903 or Photobacterium_phosphoreum_MAG_01__testmultiplegenomes.RAST.CDS.1088 or Photobacterium_phosphoreum_MAG_01__testmultiplegenomes.RAST.CDS.1043) or (Photobacterium_phosphoreum_MAG_01__testmultiplegenomes.RAST.CDS.1087 or Photobacterium_phosphoreum_MAG_01__testmultiplegenomes.RAST.CDS.902 or Photobacterium_phosphoreum_MAG_01__testmultiplegenomes.RAST.CDS.1044)

Subsystem: Valine, leucine and isoleucine biosynthesis